MLOC_61901 targets
Hordeum vulgare, PlantRegMap

Method: promoter motif matches that lie in conserved elements or pass the FunTFBS conservation filter

Targets with a functional binding site (FunTFBS) (2):
MLOC_2875, MLOC_62600

Targets with a motif in a conserved element (26):
MLOC_14118 MLOC_18286 MLOC_34630 MLOC_54416 EPlHVUG00000010038 MLOC_58289 EPlHVUG00000010060 MLOC_54564 MLOC_60897 EPlHVUG00000010004 EPlHVUG00000010070 MLOC_21551 EPlHVUG00000010044 MLOC_15503 MLOC_20651 EPlHVUG00000010029 MLOC_33744 MLOC_22921 MLOC_57391 EPlHVUG00000010049 MLOC_10658 MLOC_72304 MLOC_82113 MLOC_62616 MLOC_65315
MLOC_69327
